Organism: Chara braunii. Proteins placed by automatic annotation (unreviewed entries).

Sub-pathway: D-ribose 5-phosphate from D-ribulose 5-phosphate (non-oxidative stage)
Step 1 of 1: ribose-5-phosphate isomerase (EC 5.3.1.6). Genes: CBR_g28662 (A0A388L9F6), CBR_g39237 (A0A388LRG4), CBR_g50124 (A0A388M647)
  aldehydo-D-ribose 5-phosphate = D-ribulose 5-phosphate [RHEA:14657]

Sub-pathway: D-glyceraldehyde 3-phosphate and beta-D-fructose 6-phosphate from D-ribose 5-phosphate and D-xylulose 5-phosphate (non-oxidative stage)
Step 2 of 3: transaldolase (EC 2.2.1.2). Genes: CBR_g51451 (A0A388K6B0)
  D-sedoheptulose 7-phosphate + D-glyceraldehyde 3-phosphate = D-erythrose 4-phosphate + beta-D-fructose 6-phosphate [RHEA:17053]

Sub-pathway: D-ribulose 5-phosphate from D-glucose 6-phosphate (oxidative stage)
Step 1 of 3: glucose-6-phosphate dehydrogenase (NADP(+)) (EC 1.1.1.49); glucose-6-phosphate dehydrogenase [NAD(P)(+)] (EC 1.1.1.363). Genes: CBR_g36922 (A0A388JZM7), CBR_g18745 (A0A388KWA2), CBR_g40141 (A0A388LTG1)
  D-glucose 6-phosphate + NADP(+) = 6-phospho-D-glucono-1,5-lactone + NADPH + H(+) [RHEA:15841]
Step 2 of 3: 6-phosphogluconolactonase (EC 3.1.1.31). Genes: CBR_g17115 (A0A388KUP6)
  6-phospho-D-glucono-1,5-lactone + H2O = 6-phospho-D-gluconate + H(+) [RHEA:12556]
Step 3 of 3: phosphogluconate dehydrogenase (NADP(+)-dependent, decarboxylating) (EC 1.1.1.44). Genes: CBR_g17917 (A0A388KVX3)
  6-phospho-D-gluconate + NADP(+) = D-ribulose 5-phosphate + CO2 + NADPH [RHEA:10116]

Not placed at a step:
Other members. Genes: CBR_g37411 (A0A388LMR0)

Pathway: pentose phosphate pathway (carbohydrate degradation) in Chara braunii.
